Pyridoxal 5'-phosphate biosynthesis in Kocuria marina subsp. indica

Class: Cofactor biosynthesis. Proteins placed by automatic annotation (unreviewed entries).

Member: pyridoxal 5'-phosphate synthase (glutamine hydrolyzing) (EC 4.3.3.6). Genes: pdxS (SAMN06296028_10736, A0A1X7CZ44)
  aldehydo-D-ribose 5-phosphate + D-glyceraldehyde 3-phosphate + L-glutamine = pyridoxal 5'-phosphate + L-glutamate + phosphate + 3 H2O + H(+) [RHEA:31507]
Member: pyridoxal 5'-phosphate synthase (glutamine hydrolyzing) (EC 4.3.3.6); glutaminase (EC 3.5.1.2). Genes: pdxT (SAMN06296028_10735, A0A1X7CZ71)
  aldehydo-D-ribose 5-phosphate + D-glyceraldehyde 3-phosphate + L-glutamine = pyridoxal 5'-phosphate + L-glutamate + phosphate + 3 H2O + H(+) [RHEA:31507]
  L-glutamine + H2O = L-glutamate + NH4(+) [RHEA:15889]
